MapMan bin: Secondary metabolism > betaines
Species: Brassica oleracea
Database: MapMan bin assignment (PLAZA 5.0)
Identifier: 9.3
Parent bin: Secondary metabolism
Child terms with annotated genes: Secondary metabolism > betaines > glycinebetaine biosynthesis (3)

Secondary metabolism > betaines > glycinebetaine biosynthesis (3):
BolC3t18934H BolC6t38422H BolC7t46201H
